One subsystem of EMBL GEMs Paenibacillus oryzae 1DrF 4, a genome-scale metabolic model of Paenibacillus oryzae 1DrF 4: 3 reactions and 1 gene.
The model file names no subsystems; reactions are grouped by the subsystem or pathway that their identifiers have in BiGG, VMH, KEGG or MetaCyc, so a group may be only a fragment of its pathway.

- Fumarate + Menaquinol 6 -> Succinate + Menaquinone 6 in the cytosol. FRD5 (EC 1.3.99.1), no gene assigned.
- NAD+ + Dihydrolipoamide -> H+ + NADH + Lipoamide in the cytosol. Pyruvate dehydrogenase (dihydrolipoamide dehydrogenase) reversible (EC 1.8.1.4), encoded by WP_068680957.1.
- 2-Oxoglutarate + H+ + Lipoamide <-> CO2 + S Succinyldihydrolipoamide in the cytosol. Oxoglutarate dehydrogenase (lipoamide) (EC 1.2.4.2), no gene assigned.

Subsystem: TCA cycle